Lipoprotein biosynthesis (diacylglyceryl transfer) in Rathayibacter tanaceti

Class: Protein modification. Proteins placed by automatic annotation (unreviewed entries).

Member: phosphatidylglycerol--prolipoprotein diacylglyceryl transferase (EC 2.5.1.145). Genes: trpA (ACH61_00433, A0A166IIH8)
  L-cysteinyl-[prolipoprotein] + a 1,2-diacyl-sn-glycero-3-phospho-(1'-sn-glycerol) = an S-1,2-diacyl-sn-glyceryl-L-cysteinyl-[prolipoprotein] + sn-glycerol 1-phosphate + H(+) [RHEA:56712]
